tRNA modification in Succinivibrio dextrinosolvens ASCUSBF53

Genome GCF_016747875.1 (Gammaproteobacteria); 33 of 67 orthologous groups present.

- DusA, tRNA-dihydrouridine synthase (COG0042; EC 1.3.1.91): JKJ12_RS05740 (WP_202107588.1, 329 aa), JKJ12_RS07400 (WP_159443023.1, 317 aa)
- MiaA, tRNA A37 N6-isopentenylltransferase MiaA (COG0324; EC 2.5.1.75): JKJ12_RS00265 (WP_202108381.1, 318 aa)
- MiaB, tRNA A37 methylthiotransferase MiaB (COG0621; EC 2.8.4.3): JKJ12_RS07685 (WP_202107869.1, 441 aa), JKJ12_RS10225 (WP_237280641.1, 428 aa)
- TsaB, tRNA A37 threonylcarbamoyladenosine modification protein TsaB (COG1214): JKJ12_RS07635 (WP_202107863.1, 228 aa)
- TsaC, tRNA A37 threonylcarbamoyladenosine synthetase subunit TsaC/SUA5/YrdC (COG0009; EC 2.7.7.87): JKJ12_RS01605 (WP_078927855.1, 201 aa), JKJ12_RS05575 (WP_031491172.1, 207 aa)
- TsaD, tRNA A37 threonylcarbamoyltransferase TsaD (COG0533; EC 2.3.1.234): JKJ12_RS09605 (WP_078929523.1, 338 aa)
- TsaE, tRNA A37 threonylcarbamoyladenosine biosynthesis protein TsaE (COG0802): JKJ12_RS00280 (WP_202108383.1, 162 aa)
- TcdA, tRNA A37 threonylcarbamoyladenosine dehydratase (COG1179): JKJ12_RS01695 (WP_202108539.1, 246 aa)
- Bud32, tRNA A37 threonylcarbamoyltransferase component Bud32 (COG3642): JKJ12_RS08100 (WP_074942609.1, 179 aa)
- TrmB, tRNA G46 N7-methylase TrmB (COG0220; EC 2.1.1.33): JKJ12_RS11455 (WP_078928912.1, 243 aa)
- TrmD, tRNA G37 N-methylase TrmD (COG0336; EC 2.1.1.228): JKJ12_RS03645 (WP_031491131.1, 247 aa)
- MnmA, tRNA U34 2-thiouridine synthase MnmA/TrmU, contains the PP-loop ATPase domain (COG0482; EC 2.8.1.13): JKJ12_RS07875 (WP_202107900.1, 373 aa)
- MnmE, tRNA U34 5-carboxymethylaminomethyl modifying GTPase MnmE/TrmE (COG0486): JKJ12_RS01065 (WP_202108466.1, 457 aa)
- MnmG, tRNA U34 5-carboxymethylaminomethyl modifying enzyme MnmG/GidA (COG0445): JKJ12_RS01010 (WP_202108458.1, 629 aa)
- PcnB, tRNA nucleotidyltransferase/poly(A) polymerase (COG0617; EC 2.7.7.72): JKJ12_RS09040 (WP_159443060.1, 482 aa), JKJ12_RS09570 (WP_202108119.1, 423 aa)
- QueA, S-adenosylmethionine:tRNA-ribosyltransferase-isomerase (queuine synthetase) (COG0809; EC 2.4.99.17): JKJ12_RS02770 (WP_202108672.1, 361 aa)
- QueC, 7-cyano-7-deazaguanine synthase (queuosine biosynthesis) (COG0603; EC 6.3.4.20): JKJ12_RS05990 (WP_202107634.1, 236 aa)
- QueFC, NADPH-dependent 7-cyano-7-deazaguanine reductase QueF, C-terminal domain (COG0780; EC 1.7.1.13): JKJ12_RS08430 (WP_202107984.1, 275 aa)
- SpoU, tRNA G18 (ribose-2'-O)-methylase SpoU (COG0566; EC 2.1.1.34): JKJ12_RS10400 (WP_031490960.1, 257 aa)
- TadA, tRNA(Arg) A34 adenosine deaminase TadA (COG0590; EC 3.5.4.33): JKJ12_RS05565 (WP_237280663.1, 161 aa), JKJ12_RS11430 (WP_202108332.1, 176 aa)
- RluF, tRNA(Tyr)-35 pseudouridylate synthase RluF (COG1187): JKJ12_RS07820 (WP_202107892.1, 245 aa), JKJ12_RS10065 (WP_202108175.1, 398 aa)
- Tgt, Queuine/archaeosine tRNA-ribosyltransferase (COG0343; EC 2.4.2.29): JKJ12_RS02775 (WP_031490504.1, 371 aa)
- TilS, tRNA(Ile)-lysidine synthase TilS/MesJ or tRNA-C32 2-thiocytidine synthase TtcA (COG0037; EC 6.3.4.19;EC 2.8.1.-): JKJ12_RS03170 (WP_078928973.1, 443 aa), JKJ12_RS07220 (WP_202107818.1, 290 aa)
- Trm4, tRNA-C34 or C48 C5-methylase Trm4/Trm9 (COG0144; EC:2.1.1.229;EC 2.1.1.-): JKJ12_RS01580 (WP_202108522.1, 456 aa), JKJ12_RS10930 (WP_202108261.1, 487 aa)
- Trm7, tRNA-C32/G34 (ribose-2'-O)-methylase Trm7 (COG0293; EC 2.1.1.205): JKJ12_RS10100 (WP_031491866.1, 230 aa)
- TrmA, tRNA/tmRNA/rRNA uracil-C5-methylase, TrmA/RlmC/RlmD family (COG2265; EC 2.1.1.35;EC 2.1.1.189;EC 2.1.1.190): JKJ12_RS00150 (WP_202108367.1, 458 aa), JKJ12_RS00615 (WP_197017874.1, 380 aa), JKJ12_RS11580 (WP_202108350.1, 449 aa)
- Dcm, tRNA-C38 C5-methylase DNMT2/TRDMT1 (COG0270; EC 2.1.1.204): JKJ12_RS12280 (WP_202109163.1, 836 aa)
- TapT, tRNA-U47 aminocarboxypropyltransferase TapT (COG1187; EC:2.5.1.25): JKJ12_RS07820 (WP_202107892.1, 245 aa), JKJ12_RS10065 (WP_202108175.1, 398 aa)
- TrmL, tRNA(Leu) C34 or U34 (ribose-2'-O)-methylase TrmL, contains SPOUT domain (COG0219; EC 2.1.1.207): JKJ12_RS04335 (WP_031490811.1, 155 aa)
- TrmN6, tRNA1(Val) A37 N6-methylase TrmN6 (COG4123; EC 2.1.1.223): JKJ12_RS05925 (WP_202107621.1, 357 aa), JKJ12_RS12280 (WP_202109163.1, 836 aa)
- TrmO, tRNA (Thr-GGU) A37 N6-methylase (COG1720; EC 2.1.1.-): JKJ12_RS10640 (WP_202108235.1, 238 aa)
- TruA, tRNA-U38,U39,U40 pseudouridine synthase TruA (COG0101; EC 5.4.99.12): JKJ12_RS07015 (WP_078927893.1, 261 aa)
- TruB, tRNA-U55 pseudouridine synthase TruB (COG0130; EC 5.4.99.25): JKJ12_RS06420 (WP_202107719.1, 332 aa)
Not found in this genome: MiaE (COG4445), Pcc1 (COG2892), Trm11 (COG1041), MnmC (COG4121), QueD (COG0720), QueE (COG0602), QueG (COG1600), CCA1 (COG1746), Cgi121 (COG1617), Gcd14 (COG2519), Pus10 (COG1258), SEN2 (COG1676), SelU (COG2603), Tan1 (COG1818), Thg1 (COG4021), TiaS (COG1571), TmcA (COG1444), TmcAL (COG1323), Trl1 (COG5324), Trm5 (COG2520), TrmFO (COG1206), TrmJ (COG0565), CmoB (COG0500), CmoM (COG2227), TrmK (COG2384), TrmR (COG4122), TrmY (COG1901), Trm1 (COG1867), Trm10 (COG2419), Trm14 (COG0116), TruD (COG0585), Tyw1 (COG0731), Tyw3 (COG1590),  (COG2117)
